MapMan bin: Amino acid metabolism > degradation > branched-chain amino acid > acyl-CoA dehydrogenase oxidation > electron transfer flavoprotein-ubiquinone oxidoreductase (ETF-QO)
Species: Vanilla planifolia
Database: MapMan bin assignment (PLAZA 5.0)
Identifier: 4.2.7.8.2
Parent bin: Amino acid metabolism > degradation > branched-chain amino acid > acyl-CoA dehydrogenase oxidation

Genes assigned to this bin (1):
- HPP92_022167
